MapMan bin: RNA biosynthesis > transcriptional regulation > Homeobox  transcription factor superfamily > transcription factor (NDX)
Species: Allium sativum
Database: MapMan bin assignment (PLAZA 5.0)
Identifier: 15.5.3.11
Parent bin: RNA biosynthesis > transcriptional regulation > Homeobox  transcription factor superfamily

Genes assigned to this bin (6):
- Asa5G02575
- Asa2G04947
- Asa7G04691
- Asa1G00747
- Asa0G05195
- Asa4G01244
